2-arachidonoylglycerol biosynthesis in Laminaria digitata
Subsystem of phaeogem Laminaria digitata MALE, a genome-scale metabolic model of Laminaria digitata. It holds 4 reactions and 28 genes.

1. RXN-20519
   2-arachidonoyl-sn-glycero-3-phospho-D-myo-inositol 4,5-bisphosphate + H2O → 2-arachidonoylglycerol + D-myo-inositol (1,4,5)-trisphosphate + H+  (cytosol)
   Genes: (L_digitata_M_contig24334_1_1 and L_digitata_M_contig113684_1_1) or (L_digitata_M_contig21823_1_1 and L_digitata_M_contig22212_1_2) or (L_digitata_M_contig18737_1_1) or (L_digitata_M_contig24334_1_1) or (L_digitata_M_contig8111_1_1) or (L_digitata_M_contig12400_1_1 and L_digitata_M_contig18737_1_1) or (L_digitata_M_contig113684_1_1) or (L_digitata_M_contig30997_1_1 and L_digitata_M_contig56310_1_1 and L_digitata_M_contig61349_1_1 and L_digitata_M_contig367_1_1 and L_digitata_M_contig23525_1_1 and L_digitata_M_contig68536_1_1 and L_digitata_M_contig3131_2_1 and L_digitata_M_contig74156_1_1)

2. RXN-20523
   a 1-acyl-2-arachidonoyl-sn-glycero-3-phospho-D-myo-inositol 4,5-bisphosphate + H2O → an 1-acyl-2-arachidonoyl-sn-glycerol + D-myo-inositol (1,4,5)-trisphosphate + H+  (cytosol)
   Genes: (L_digitata_M_contig21823_1_1 and L_digitata_M_contig22212_1_2) or (L_digitata_M_contig24334_1_1 and L_digitata_M_contig113684_1_1) or (L_digitata_M_contig8111_1_1) or (L_digitata_M_contig24334_1_1) or (L_digitata_M_contig18737_1_1) or (L_digitata_M_contig12400_1_1 and L_digitata_M_contig18737_1_1) or (L_digitata_M_contig30997_1_1 and L_digitata_M_contig56310_1_1 and L_digitata_M_contig61349_1_1 and L_digitata_M_contig367_1_1 and L_digitata_M_contig23525_1_1 and L_digitata_M_contig68536_1_1 and L_digitata_M_contig3131_2_1 and L_digitata_M_contig74156_1_1) or (L_digitata_M_contig113684_1_1)

3. RXN-20534
   a 1-acyl-2-arachidonoyl-phosphatidylcholine + H2O → an 1-acyl-2-arachidonoyl-sn-glycerol + phosphocholine + H+  (cytosol)
   Genes: L_digitata_M_contig37722_1_1

4. RXN-20535
   a 1-acyl-2-arachidonoyl-sn-glycerol 3-phosphate + H2O → an 1-acyl-2-arachidonoyl-sn-glycerol + phosphate  (cytosol)
   Genes: (L_digitata_M_contig2262_1_1) or (L_digitata_M_contig38435_1_1) or (L_digitata_M_contig3216_1_1) or (L_digitata_M_contig5753_2_2) or (L_digitata_M_contig8637_7_1) or (L_digitata_M_contig35306_1_1) or (L_digitata_M_contig16068_2_1 and L_digitata_M_contig21847_1_1 and L_digitata_M_contig86812_1_1) or (L_digitata_M_contig43857_2_1 and L_digitata_M_contig16068_3_1) or (L_digitata_M_contig95836_1_1)

Genes: L_digitata_M_contig24334_1_1, L_digitata_M_contig113684_1_1, L_digitata_M_contig21823_1_1, L_digitata_M_contig22212_1_2, L_digitata_M_contig18737_1_1, L_digitata_M_contig8111_1_1, L_digitata_M_contig12400_1_1, L_digitata_M_contig30997_1_1, L_digitata_M_contig56310_1_1, L_digitata_M_contig61349_1_1, L_digitata_M_contig367_1_1, L_digitata_M_contig23525_1_1, L_digitata_M_contig68536_1_1, L_digitata_M_contig3131_2_1, L_digitata_M_contig74156_1_1, L_digitata_M_contig37722_1_1, L_digitata_M_contig2262_1_1, L_digitata_M_contig38435_1_1, L_digitata_M_contig3216_1_1, L_digitata_M_contig5753_2_2, L_digitata_M_contig8637_7_1, L_digitata_M_contig35306_1_1, L_digitata_M_contig16068_2_1, L_digitata_M_contig21847_1_1, L_digitata_M_contig86812_1_1, L_digitata_M_contig43857_2_1, L_digitata_M_contig16068_3_1, L_digitata_M_contig95836_1_1